Organism: Sphingomonas ginkgonis. Proteins placed by automatic annotation (unreviewed entries).

Member: 3-hydroxyisobutyrate dehydrogenase (EC 1.1.1.31). Genes: mmsB (HMF7854_06070, A0A3S0ELN6)
  3-hydroxy-2-methylpropanoate + NAD(+) = 2-methyl-3-oxopropanoate + NADH + H(+) [RHEA:17681]

Pathway: L-valine degradation (amino-acid degradation) in Sphingomonas ginkgonis.
